Ubiquinone biosynthesis in Arthrobotrys flagrans

Class: Cofactor biosynthesis. Proteins placed by automatic annotation (unreviewed entries).

Member: 2-methoxy-6-polyprenyl-1,4-benzoquinol methylase (EC 2.1.1.201). Genes: COQ5 (DFL_002744, A0A437ABC4)
  a 2-methoxy-6-(all-trans-polyprenyl)benzene-1,4-diol + S-adenosyl-L-methionine = a 5-methoxy-2-methyl-3-(all-trans-polyprenyl)benzene-1,4-diol + S-adenosyl-L-homocysteine + H(+) [RHEA:28286]
Member: 3-demethylubiquinol 3-O-methyltransferase (EC 2.1.1.64); polyprenyldihydroxybenzoate methyltransferase (EC 2.1.1.114). Genes: COQ3 (DFL_008846, A0A436ZQ50)
  a 3-demethylubiquinol + S-adenosyl-L-methionine = a ubiquinol + S-adenosyl-L-homocysteine + H(+) [RHEA:44380]
  a 3-demethylubiquinone + S-adenosyl-L-methionine = a ubiquinone + S-adenosyl-L-homocysteine [RHEA:81215]
  a 3,4-dihydroxy-5-(all-trans-polyprenyl)benzoate + S-adenosyl-L-methionine = a 4-hydroxy-3-methoxy-5-(all-trans-polyprenyl)benzoate + S-adenosyl-L-homocysteine + H(+) [RHEA:44452]
Member: 4-hydroxybenzoate polyprenyltransferase (EC 2.5.1.39). Genes: DFL_009139 (A0A436ZQT2)
  an all-trans-polyprenyl diphosphate + 4-hydroxybenzoate = a 4-hydroxy-3-(all-trans-polyprenyl)benzoate + diphosphate [RHEA:44504]
Member: 4-hydroxy-3-methoxy-5-polyprenylbenzoate decarboxylase (EC 4.1.1.130). Genes: COQ4 (DFL_000254, A0A437ADP0)
  a 4-hydroxy-3-methoxy-5-(all-trans-polyprenyl)benzoate + H(+) = a 2-methoxy-6-(all-trans-polyprenyl)phenol + CO2 [RHEA:81179]
Member: 4-hydroxy-3-polyprenylbenzoate 5-hydroxylase (EC 1.14.15.45); 2-methoxy-6-polyprenylphenol 4-hydroxylase (EC 1.14.15.46). Genes: COQ6 (DFL_007299, A0A436ZVE0)
  a 4-hydroxy-3-(all-trans-polyprenyl)benzoate + 2 reduced [2Fe-2S]-[ferredoxin] + O2 + 2 H(+) = a 3,4-dihydroxy-5-(all-trans-polyprenyl)benzoate + 2 oxidized [2Fe-2S]-[ferredoxin] + H2O [RHEA:81195]
  a 2-methoxy-6-(all-trans-polyprenyl)phenol + 2 reduced [2Fe-2S]-[ferredoxin] + O2 + 2 H(+) = a 2-methoxy-6-(all-trans-polyprenyl)benzene-1,4-diol + 2 oxidized [2Fe-2S]-[ferredoxin] + H2O [RHEA:81183]
Other members. Genes: DFL_003346 (A0A437A1L4)
